Organism: Sphingobium fontiphilum. Proteins placed by automatic annotation (unreviewed entries).

Sub-pathway: L-homocysteine from S-adenosyl-L-homocysteine
Step 1 of 1: adenosylhomocysteinase (EC 3.13.2.1). Genes: ahcY (GGR44_000265, A0A7W6DDM0)
  S-adenosyl-L-homocysteine + H2O = L-homocysteine + adenosine [RHEA:21708]

Pathway: L-homocysteine biosynthesis (amino-acid biosynthesis) in Sphingobium fontiphilum.
